Pathway: Phosphotransferase system (PTS) - Pyxidicoccus parkwayensis
KEGG pathway ppak02060
Organism: Pyxidicoccus parkwayensis (Prokaryotes > Bacteria > Myxococcota > Pyxidicoccus)
Derived from the reference map by orthology, which does not show that the pathway is active here.
Only part of this genome's gene assignments is listed here.
Class: Environmental Information Processing > Membrane transport

Interactions and regulation (reference wiring, genes placed by orthology):
* ptsP activates ptsP by phosphorylation.
* pfkB is linked to beta-D-Fructose 1,6-bisphosphate (relation type not given).

Genes:
* pfkB (JY651_22615): 1-phosphofructokinase [K00882; EC 2.7.1.56]
* ptsP (JY651_48490): phosphoenolpyruvate-protein phosphotransferase (PTS system enzyme I) [K08483; EC 2.7.3.9]
* ptsP (JY651_22620): multiphosphoryl transfer protein [K23993; EC 2.7.3.9, 2.7.1.202]
